Protoporphyrin-IX biosynthesis in Thioflexithrix psekupsensis

Class: Porphyrin-containing compound metabolism. Proteins placed by automatic annotation (unreviewed entries).

Sub-pathway: 5-aminolevulinate from L-glutamyl-tRNA(Glu)
Step 1 of 2: glutamyl-tRNA reductase (EC 1.2.1.70). Genes: hemA (TPSD3_15860, A0A251X5R9)
  (S)-4-amino-5-oxopentanoate + tRNA(Glu) + NADP(+) = L-glutamyl-tRNA(Glu) + NADPH + H(+) [RHEA:12344]
Step 2 of 2: glutamate-1-semialdehyde 2,1-aminomutase (EC 5.4.3.8). Genes: hemL (TPSD3_11555, A0A251X7F3)
  (S)-4-amino-5-oxopentanoate = 5-aminolevulinate [RHEA:14265]

Sub-pathway: coproporphyrinogen-III from 5-aminolevulinate
Step 1 of 4: porphobilinogen synthase (EC 4.2.1.24). Genes: TPSD3_16765 (A0A251X443)
  2 5-aminolevulinate = porphobilinogen + 2 H2O + H(+) [RHEA:24064]
Step 2 of 4: hydroxymethylbilane synthase (EC 2.5.1.61). Genes: hemC (TPSD3_02335, A0A251XBD6)
  4 porphobilinogen + H2O = hydroxymethylbilane + 4 NH4(+) [RHEA:13185]
Step 3 of 4: uroporphyrinogen-III synthase (EC 4.2.1.75). Genes: TPSD3_00800 (A0A251XCH4)
  hydroxymethylbilane = uroporphyrinogen III + H2O [RHEA:18965]
Step 4 of 4: uroporphyrinogen decarboxylase (EC 4.1.1.37). Genes: hemE (TPSD3_16535, A0A251X3W9)
  uroporphyrinogen III + 4 H(+) = coproporphyrinogen III + 4 CO2 [RHEA:19865]

Sub-pathway: protoporphyrinogen-IX from coproporphyrinogen-III (AdoMet route)
Step 1 of 1: coproporphyrinogen dehydrogenase (EC 1.3.98.3). Genes: TPSD3_16025 (A0A251X5W2)
  coproporphyrinogen III + 2 S-adenosyl-L-methionine = protoporphyrinogen IX + 2 5'-deoxyadenosine + 2 L-methionine + 2 CO2 [RHEA:15425]

Sub-pathway: protoporphyrinogen-IX from coproporphyrinogen-III (O2 route)
Step 1 of 1: coproporphyrinogen oxidase (EC 1.3.3.3). Genes: hemF (TPSD3_13635, A0A251X3T7)
  coproporphyrinogen III + O2 + 2 H(+) = protoporphyrinogen IX + 2 CO2 + 2 H2O [RHEA:18257]
